DTDP-L-rhamnose biosynthesis in Phyllobacterium myrsinacearum

Class: Carbohydrate biosynthesis. Proteins placed by automatic annotation (unreviewed entries).

Member: dTDP-4-dehydrorhamnose 3,5-epimerase (EC 5.1.3.13). Genes: rfbC (C5750_18040, A0A2S9JGA2), rfbC (C5750_16430, A0A2S9JHL6), FHW16_005925 (A0A839ET96)
  dTDP-4-dehydro-6-deoxy-alpha-D-glucose = dTDP-4-dehydro-beta-L-rhamnose [RHEA:16969]
Member: dTDP-4-dehydrorhamnose reductase (EC 1.1.1.133). Genes: rfbD (C5750_16440, A0A2S9JHK8), FHW16_005923 (A0A839F0M8)
  dTDP-beta-L-rhamnose + NADP(+) = dTDP-4-dehydro-beta-L-rhamnose + NADPH + H(+) [RHEA:21796]
